BMID000000141998_fly (Mouse-GEM): Diterpenoid biosynthesis
Organism: Drosophila melanogaster
13 reactions and 3 genes.
The model file names no subsystems; reactions are grouped by the subsystem or pathway that their identifiers have in BiGG, VMH, KEGG or MetaCyc, so a group may be only a fragment of its pathway.

reaction | equation | compartment | EC | gene rule | PMID
1 Geranylgeranyl diphosphate = 1 ent-copalyl diphosphate | Geranylgeranyl diphosphate <-> ent-copalyl diphosphate | intracellular | 5.5.1.13 | - | -
1 diphosphate(3-) + 1 ent-kaurene = 1 ent-copalyl diphosphate | diphosphate(3-) + ent-kaurene <-> ent-copalyl diphosphate | intracellular | 4.2.3.19 | - | -
1 CO(2) + 1 succinate(2-) + 1 GA36 = 1 2-oxoglutarate + 1 GA24 + 1 dioxygen | CO(2) + succinate(2-) + GA36 <-> 2-oxoglutarate + dioxygen + GA24 | intracellular | 1.14.11.- | - | -
1 CO(2) + 1 H2O + 1 succinate(2-) + 1 GA24 = 1 2-oxoglutarate + 1 GA15 (open lactone form) + 1 dioxygen | H2O + CO(2) + succinate(2-) + GA24 <-> 2-oxoglutarate + dioxygen + GA15 (open lactone form) | intracellular | 1.14.11.-, 1.14.11.12 | MetaCyc_FBGN0053099_MONOMER_i | -
1 CO(2) + 1 succinate(2-) + 1 GA44 (open lactone form) = 1 2-oxoglutarate + 1 GA53 + 1 dioxygen | CO(2) + succinate(2-) + GA44 (open lactone form) <-> 2-oxoglutarate + dioxygen + GA53 | intracellular | 1.14.11.-, 1.14.11.12 | MetaCyc_FBGN0053099_MONOMER_i | -
1 CO(2) + 1 H2O + 1 gibberellin A19(2-) + 1 succinate(2-) = 1 2-oxoglutarate + 1 GA44 (open lactone form) + 1 dioxygen | H2O + CO(2) + succinate(2-) + gibberellin A19(2-) <-> 2-oxoglutarate + dioxygen + GA44 (open lactone form) | intracellular | 1.14.11.12 | MetaCyc_FBGN0040528_MONOMER_i or MetaCyc_FBGN0036796_MONOMER_i or MetaCyc_FBGN0053099_MONOMER_i | -
1 CO(2) + 1 gibberellin A4 + 1 succinate(2-) = 1 2-oxoglutarate + 1 gibberellin A9 + 1 dioxygen | CO(2) + succinate(2-) + gibberellin A4 <-> 2-oxoglutarate + dioxygen + gibberellin A9 | intracellular | 1.14.11.-, 1.14.11.15 | - | -
1 CO(2) + 1 gibberellin A1(1-) + 1 succinate(2-) = 1 gibberellin A20(1-) + 1 2-oxoglutarate + 1 dioxygen | CO(2) + succinate(2-) + gibberellin A1(1-) <-> 2-oxoglutarate + dioxygen + gibberellin A20(1-) | intracellular | 1.14.11.15 | - | -
2 H2O + 1 ent-kaur-16-en-19-al + 1 NADP(+) = 1 H(+) + 1 ent-kaur-16-en-19-ol + 1 dioxygen + 1 NADPH | 2 H2O + NADP(+) + ent-kaur-16-en-19-al <-> H(+) + NADPH + dioxygen + ent-kaur-16-en-19-ol | intracellular | 1.14.13.78 | - | -
1 H2O + 1 ent-kaur-16-en-19-ol + 1 NADP(+) = 1 H(+) + 1 ent-kaurene + 1 dioxygen + 1 NADPH | H2O + NADP(+) + ent-kaur-16-en-19-ol <-> H(+) + NADPH + dioxygen + ent-kaurene | intracellular | 1.14.13.78 | - | -
1 H2O + 1 NADP(+) + 1 ent-kaur-16-en-19-oate = 1 ent-kaur-16-en-19-al + 1 dioxygen + 1 NADPH | H2O + NADP(+) + ent-kaur-16-en-19-oate <-> NADPH + dioxygen + ent-kaur-16-en-19-al | intracellular | 1.14.13.78 | - | -
1 H(+) + 1 ent-7alpha-hydroxykaur-16-en-19-oate + 1 dioxygen + 1 NADPH = 1 gibberellin A12 aldehyde(1-) + 2 H2O + 1 NADP(+) | H(+) + NADPH + dioxygen + ent-7alpha-hydroxykaur-16-en-19-oate <-> 2 H2O + NADP(+) + gibberellin A12 aldehyde(1-) | intracellular | 1.14.13.79 | - | -
1 H(+) + 1 dioxygen + 1 NADPH + 1 ent-kaur-16-en-19-oate = 1 ent-7alpha-hydroxykaur-16-en-19-oate + 1 H2O + 1 NADP(+) | H(+) + NADPH + dioxygen + ent-kaur-16-en-19-oate <-> H2O + NADP(+) + ent-7alpha-hydroxykaur-16-en-19-oate | intracellular | 1.14.13.79 | - | -